Selenocompound metabolism - Sulfitobacter sp. SK012
KEGG pathway sulz00450
Organism: Sulfitobacter sp. SK012 (Prokaryotes > Bacteria > Alphaproteobacteria > Sulfitobacter)
Genes are placed on KEGG's reference pathway by orthology. The organism may not use every step.
Class: Metabolism > Metabolism of other amino acids

Reactions
  L-Selenocysteine => L-Alanine + Hydrogen selenide. L-Selenocysteine + Reduced acceptor <=> Hydrogen selenide + L-Alanine + Acceptor (R03599, EC 4.4.1.16). Catalysed by cysteine desulfurase / selenocysteine lyase: C1J03_11545.
  Hydrogen selenide => Selenophosphoric acid. ATP + Hydrogen selenide + H2O <=> AMP + Selenophosphoric acid + Orthophosphate (R03595, EC 2.7.9.3). Catalysed by selenide, water dikinase: selD (C1J03_01175).
  Selenate => Adenylyl selenate. ATP + Selenate <=> Diphosphate + Adenylyl selenate (R04929, EC 2.7.7.4). Catalysed by sulfate adenylyltransferase: C1J03_04575.
  L-Selenocysteine => L-Selenocystathionine. O-Phosphorylhomoserine + L-Selenocysteine <=> L-Selenocystathionine + Orthophosphate (R04944, EC 2.5.1.48). Catalysed by cystathionine gamma-synthase: C1J03_15210.
  L-Selenocystathionine => Selenohomocysteine. L-Selenocystathionine + H2O <=> Selenohomocysteine + Ammonia + Pyruvate (R04941, EC 4.4.1.13). Catalysed by cysteine-S-conjugate beta-lyase: C1J03_02750.
  Selenohomocysteine => L-Selenomethionine. Selenohomocysteine + 5-Methyltetrahydropteroyltri-L-glutamate <=> L-Selenomethionine + Tetrahydropteroyltri-L-glutamate (R09365, EC 2.1.1.13, 2.1.1.14). Catalysed by 5-methyltetrahydrofolate--homocysteine methyltransferase: C1J03_10545, C1J03_12190; 5-methyltetrahydropteroyltriglutamate--homocysteine methyltransferase: C1J03_04960.
  L-Selenomethionine => Selenomethionyl-tRNA(Met). ATP + L-Selenomethionine + tRNA(Met) <=> AMP + Diphosphate + Selenomethionyl-tRNA(Met) (R04773, EC 6.1.1.10). Catalysed by methionyl-tRNA synthetase: C1J03_07595.
  L-Selenocysteine => L-Selenocystathionine. O-Succinyl-L-homoserine + L-Selenocysteine <=> L-Selenocystathionine + Succinate (R04946, EC 2.5.1.48). Catalysed by cystathionine gamma-synthase: C1J03_15210.
  Selenite => Hydrogen selenide. Hydrogen selenide + 3 NADP+ + 3 H2O <=> Selenite + 3 NADPH + 5 H+ (R03596, EC 1.8.1.9). Catalysed by thioredoxin reductase (NADPH): trxB (C1J03_04580).
  Methylselenic acid => Methaneselenol. 2 NADPH + 2 H+ + Methylselenic acid <=> 2 NADP+ + 2 H2O + Methaneselenol (R09372, EC 1.8.1.9). Catalysed by thioredoxin reductase (NADPH): trxB.
